Peptidoglycan biosynthesis - Yersinia pestis CO92 (biovar Orientalis)
KEGG pathway ype00550
Organism: Yersinia pestis CO92 (biovar Orientalis) (Prokaryotes > Bacteria > Enterobacteria > Yersinia)
Genes are placed on KEGG's reference pathway by orthology. The organism may not use every step.
Class: Metabolism > Glycan biosynthesis and metabolism

Peptidoglycan is a macromolecule made of long aminosugar strands cross-linked by short peptides. It forms the cell wall in bacteria surrounding the cytoplasmic membrane. The glycan strands are typically comprised of repeating N-acetylglucosamine (GlcNAc) and N-acetylmuramic acid (MurNAc) disaccharides. Each MurNAc is linked to a peptide of three to five amino acid residues. Disaccharide subunits are first assembled on the cytoplasmic side of the bacterial membrane on a polyisoprenoid anchor (lipid I and II). Polymerization of disaccharide subunits by transglycosylases and cross-linking of glycan strands by transpeptidases occur on the other side of the membrane. Bacterial cell wall biosynthesis inhibitors form a major class of antibiotics.

[Reactions]
UDP-N-acetyl-alpha-D-glucosamine => UDP-N-acetyl-3-(1-carboxyvinyl)-D-glucosamine. Phosphoenolpyruvate + UDP-N-acetyl-alpha-D-glucosamine <=> UDP-N-acetyl-3-(1-carboxyvinyl)-D-glucosamine + Orthophosphate (R00660, EC 2.5.1.7). Catalysed by UDP-N-acetylglucosamine 1-carboxyvinyltransferase: murA (YPO3569).
UDP-N-acetyl-3-(1-carboxyvinyl)-D-glucosamine => UDP-N-acetylmuramate. UDP-N-acetylmuramate + NAD+ <=> UDP-N-acetyl-3-(1-carboxyvinyl)-D-glucosamine + NADH + H+ (R03191, EC 1.3.1.98). Catalysed by UDP-N-acetylmuramate dehydrogenase: murB (YPO3760).
UDP-N-acetylmuramate => UDP-N-acetylmuramoyl-L-alanine. ATP + UDP-N-acetylmuramate + L-Alanine <=> ADP + Orthophosphate + UDP-N-acetylmuramoyl-L-alanine (R03193, EC 6.3.2.8). Catalysed by UDP-N-acetylmuramate--alanine ligase: murC (YPO0556).
UDP-N-acetylmuramoyl-L-alanine => UDP-N-acetylmuramoyl-L-alanyl-D-glutamate. ATP + UDP-N-acetylmuramoyl-L-alanine + D-Glutamate <=> ADP + Orthophosphate + UDP-N-acetylmuramoyl-L-alanyl-D-glutamate (R02783, EC 6.3.2.9). Catalysed by UDP-N-acetylmuramoylalanine--D-glutamate ligase: murD (YPO0553).
UDP-N-acetylmuramoyl-L-alanyl-gamma-D-glutamyl-L-lysine + D-Alanyl-D-alanine => UDPMurNAc(oyl-L-Ala-D-gamma-Glu-L-Lys-D-Ala-D-Ala). ATP + UDP-N-acetylmuramoyl-L-alanyl-gamma-D-glutamyl-L-lysine + D-Alanyl-D-alanine <=> ADP + Orthophosphate + UDPMurNAc(oyl-L-Ala-D-gamma-Glu-L-Lys-D-Ala-D-Ala) (R04573, EC 6.3.2.10). Catalysed by UDP-N-acetylmuramoyl-tripeptide--D-alanyl-D-alanine ligase: mra (YPO0551).
UDPMurNAc(oyl-L-Ala-D-gamma-Glu-L-Lys-D-Ala-D-Ala) + di-trans,poly-cis-Undecaprenyl phosphate => MurAc(oyl-L-Ala-D-gamma-Glu-L-Lys-D-Ala-D-Ala)-diphospho-undecaprenol. UDPMurNAc(oyl-L-Ala-D-gamma-Glu-L-Lys-D-Ala-D-Ala) + di-trans,poly-cis-Undecaprenyl phosphate <=> UMP + MurAc(oyl-L-Ala-D-gamma-Glu-L-Lys-D-Ala-D-Ala)-diphospho-undecaprenol (R05629, EC 2.7.8.13). Catalysed by phospho-N-acetylmuramoyl-pentapeptide-transferase: mraY (YPO0552).
MurAc(oyl-L-Ala-D-gamma-Glu-L-Lys-D-Ala-D-Ala)-diphospho-undecaprenol => Undecaprenyl-diphospho-N-acetylmuramoyl-(N-acetylglucosamine)-L-alanyl-gamma-D-glutamyl-L-lysyl-D-alanyl-D-alanine. MurAc(oyl-L-Ala-D-gamma-Glu-L-Lys-D-Ala-D-Ala)-diphospho-undecaprenol + UDP-N-acetyl-alpha-D-glucosamine <=> Undecaprenyl-diphospho-N-acetylmuramoyl-(N-acetylglucosamine)-L-alanyl-gamma-D-glutamyl-L-lysyl-D-alanyl-D-alanine + UDP (R05662, EC 2.4.1.227). Catalysed by UDP-N-acetylglucosamine--N-acetylmuramyl-(pentapeptide) pyrophosphoryl-undecaprenol N-acetylglucosamine transferase: murG (YPO0555).
UDP-N-acetylmuramoyl-L-alanyl-D-glutamate => UDP-N-acetylmuramoyl-L-alanyl-gamma-D-glutamyl-meso-2,6-diaminopimelate. ATP + UDP-N-acetylmuramoyl-L-alanyl-D-glutamate + meso-2,6-Diaminoheptanedioate <=> ADP + Orthophosphate + UDP-N-acetylmuramoyl-L-alanyl-gamma-D-glutamyl-meso-2,6-diaminopimelate (R02788, EC 6.3.2.13). Catalysed by UDP-N-acetylmuramoyl-L-alanyl-D-glutamate--2,6-diaminopimelate ligase: murE (YPO0550).
UDP-N-acetylmuramoyl-L-alanyl-gamma-D-glutamyl-meso-2,6-diaminopimelate + D-Alanyl-D-alanine => UDP-N-acetylmuramoyl-L-alanyl-D-glutamyl-6-carboxy-L-lysyl-D-alanyl-D-alanine. ATP + UDP-N-acetylmuramoyl-L-alanyl-gamma-D-glutamyl-meso-2,6-diaminopimelate + D-Alanyl-D-alanine <=> ADP + Orthophosphate + UDP-N-acetylmuramoyl-L-alanyl-D-glutamyl-6-carboxy-L-lysyl-D-alanyl-D-alanine (R04617, EC 6.3.2.10). Catalysed by UDP-N-acetylmuramoyl-tripeptide--D-alanyl-D-alanine ligase: mra.
UDP-N-acetylmuramoyl-L-alanyl-D-glutamyl-6-carboxy-L-lysyl-D-alanyl-D-alanine + di-trans,poly-cis-Undecaprenyl phosphate => Undecaprenyl-diphospho-N-acetylmuramoyl-L-alanyl-D-glutamyl-meso-2,6-diaminopimeloyl-D-alanyl-D-alanine. UDP-N-acetylmuramoyl-L-alanyl-D-glutamyl-6-carboxy-L-lysyl-D-alanyl-D-alanine + di-trans,poly-cis-Undecaprenyl phosphate <=> UMP + Undecaprenyl-diphospho-N-acetylmuramoyl-L-alanyl-D-glutamyl-meso-2,6-diaminopimeloyl-D-alanyl-D-alanine (R05630, EC 2.7.8.13). Catalysed by phospho-N-acetylmuramoyl-pentapeptide-transferase: mraY.
Undecaprenyl-diphospho-N-acetylmuramoyl-L-alanyl-D-glutamyl-meso-2,6-diaminopimeloyl-D-alanyl-D-alanine => Undecaprenyl-diphospho-N-acetylmuramoyl-(N-acetylglucosamine)-L-alanyl-D-glutamyl-meso-2,6-diaminopimeloyl-D-alanyl-D-alanine. Undecaprenyl-diphospho-N-acetylmuramoyl-L-alanyl-D-glutamyl-meso-2,6-diaminopimeloyl-D-alanyl-D-alanine + UDP-N-acetyl-alpha-D-glucosamine <=> Undecaprenyl-diphospho-N-acetylmuramoyl-(N-acetylglucosamine)-L-alanyl-D-glutamyl-meso-2,6-diaminopimeloyl-D-alanyl-D-alanine + UDP (R05032, EC 2.4.1.227). Catalysed by UDP-N-acetylglucosamine--N-acetylmuramyl-(pentapeptide) pyrophosphoryl-undecaprenol N-acetylglucosamine transferase: murG.
UDP-N-acetyl-3-(1-carboxyvinyl)-D-glucosamine => UDP-N-acetylmuramate. UDP-N-acetylmuramate + NADP+ <=> UDP-N-acetyl-3-(1-carboxyvinyl)-D-glucosamine + NADPH + H+ (R03192, EC 1.3.1.98). Catalysed by UDP-N-acetylmuramate dehydrogenase: murB.
D-Alanine <=> D-Alanyl-D-alanine. ATP + 2 D-Alanine <=> ADP + Orthophosphate + D-Alanyl-D-alanine (R01150, EC 6.3.2.4). Catalysed by D-alanine-D-alanine ligase: ddl (YPO0557).
trans,trans-Farnesyl diphosphate => di-trans,poly-cis-Undecaprenyl diphosphate. trans,trans-Farnesyl diphosphate + 8 Isopentenyl diphosphate <=> di-trans,poly-cis-Undecaprenyl diphosphate + 8 Diphosphate (R06447, EC 2.5.1.31). Catalysed by undecaprenyl diphosphate synthase: rth (YPO1049).
di-trans,poly-cis-Undecaprenyl diphosphate => di-trans,poly-cis-Undecaprenyl phosphate. di-trans,poly-cis-Undecaprenyl diphosphate + H2O <=> di-trans,poly-cis-Undecaprenyl phosphate + Orthophosphate (R05627, EC 3.6.1.27). Catalysed by undecaprenyl-diphosphatase: bacA (YPO0649); undecaprenyl-diphosphatase: YPO1324.

[Other genes on the map]
mtgA (YPO3552): monofunctional biosynthetic peptidoglycan transglycosylase [K03814; EC 2.4.99.28]
b3396 (YPO0145): penicillin-binding protein [K05366; EC 2.4.99.28, 3.4.16.4]
b0149 (YPO3393): penicillin-binding protein 1B [K05365; EC 2.4.99.28, 3.4.16.4]
mrdA (YPO2604): penicillin-binding protein 2 [K05515; EC 3.4.16.4]
ftsI (YPO0549): penicillin-binding protein 3 [K03587; EC 3.4.16.4]
dacC (YPO1320): D-alanyl-D-alanine carboxypeptidase [K07258; EC 3.4.16.4]
dacA (YPO2601): putative penicillin-binding protein 5 [K07258; EC 3.4.16.4]
dacB (YPO3506): penicillin-binding protein 4 precursor [K07259; EC 3.4.16.4, 3.4.21.-]

[Compounds on the reference map, across all species]
UDP-N-acetyl-alpha-D-glucosamine; D-Alanine; trans,trans-Farnesyl diphosphate; UDP-N-acetylmuramoyl-L-alanyl-D-glutamate; D-Alanyl-D-alanine; UDP-N-acetylmuramate; UDP-N-acetylmuramoyl-L-alanine; di-trans,poly-cis-Undecaprenyl diphosphate; UDP-N-acetyl-3-(1-carboxyvinyl)-D-glucosamine; UDPMurNAc(oyl-L-Ala-D-gamma-Glu-L-Lys-D-Ala-D-Ala); MurAc(oyl-L-Ala-D-gamma-Glu-L-Lys-D-Ala-D-Ala)-diphospho-undecaprenol; UDP-N-acetylmuramoyl-L-alanyl-gamma-D-glutamyl-meso-2,6-diaminopimelate; UDP-N-acetylmuramoyl-L-alanyl-D-glutamyl-6-carboxy-L-lysyl-D-alanyl-D-alanine; UDP-N-acetylmuramoyl-L-alanyl-gamma-D-glutamyl-L-lysine; Undecaprenyl-diphospho-N-acetylmuramoyl-(N-acetylglucosamine)-L-alanyl-gamma-D-glutamyl-L-lysyl-D-alanyl-D-alanine; Undecaprenyl-diphospho-N-acetylmuramoyl-(N-acetylglucosamine)-L-alanyl-D-isoglutaminyl-L-lysyl-D-alanyl-D-alanine; Undecaprenyl-diphospho-N-acetylmuramoyl-(N-acetylglucosamine)-L-alanyl-D-isoglutaminyl-L-lysyl-(glycyl)5-D-alanyl-D-alanine; Crosslinked peptidoglycan; Undecaprenyl-diphospho-N-acetylmuramoyl-L-alanyl-D-glutamyl-meso-2,6-diaminopimeloyl-D-alanyl-D-alanine; Undecaprenyl-diphospho-N-acetylmuramoyl-(N-acetylglucosamine)-L-alanyl-D-glutamyl-meso-2,6-diaminopimeloyl-D-alanyl-D-alanine; Undecaprenyl-diphospho-N-acetylmuramoyl-(N-acetylglucosamine)-L-alanyl-D-isoglutaminyl-L-lysyl-(glycyl)-D-alanyl-D-alanine; Undecaprenyl-diphospho-N-acetylmuramoyl-(N-acetylglucosamine)-L-alanyl-D-isoglutaminyl-L-lysyl-(glycyl)3-D-alanyl-D-alanine; Undecaprenyl-diphospho-N-acetylmuramoyl-(N-acetylglucosamine)-L-alanyl-gamma-D-glutamyl-L-lysyl-(L-alanyl-L-alanyl)-D-alanyl-D-alanine; Undecaprenyl-diphospho-N-acetylmuramoyl-(N-acetylglucosamine)-L-alanyl-gamma-D-glutamyl-L-lysyl-(L-alanyl)-D-alanyl-D-alanine; di-trans,poly-cis-Undecaprenyl phosphate; di-trans,poly-cis-Undecaprenol; UDP-N-acetyl-alpha-D-muramoyl-L-alanyl-L-glutamate

[Related pathways]
D-Amino acid metabolism; Amino sugar and nucleotide sugar metabolism; Terpenoid backbone biosynthesis
